Pathway: Atrazine degradation - Gloeophyllum trabeum
KEGG pathway gtr00791
Organism: Gloeophyllum trabeum (Eukaryotes > Fungi > Basidiomycetes > Agaricomycetes)
Projected from a reference pathway through KEGG orthologs, so not all of it need apply to this organism.
Class: Metabolism > Xenobiotics biodegradation and metabolism

[Reactions]
  Urea => CO2. Urea + H2O <=> CO2 + 2 Ammonia (R00131, EC 3.5.1.5). Catalysed by urease: GLOTRDRAFT_62463.
  Urea => Urea-1-carboxylate. ATP + Urea + HCO3- <=> ADP + Orthophosphate + Urea-1-carboxylate (R00774, EC 6.3.4.6). Catalysed by urea/guanidine carboxylase: GLOTRDRAFT_117321.
  Urea => HCO3-. Urea + 2 H2O <=> HCO3- + 2 Ammonia (R13420, EC 3.5.1.5). Catalysed by urease: GLOTRDRAFT_62463.
  ATP + Guanidine + HCO3- <=> ADP + Orthophosphate + Carboxyguanidine (R13626, EC 6.3.4.26). Catalysed by urea/guanidine carboxylase: GLOTRDRAFT_117321.
